L-homocysteine biosynthesis in Coccidioides immitis RS

Class: Amino-acid biosynthesis. Proteins placed by automatic annotation (unreviewed entries).

Sub-pathway: L-homocysteine from S-adenosyl-L-homocysteine
Step 1 of 1: adenosylhomocysteinase (EC 3.13.2.1). Genes: CIMG_10311 (J3K183)
  S-adenosyl-L-homocysteine + H2O = L-homocysteine + adenosine [RHEA:21708]
